AGORA2 Ochrobactrum intermedium LMG 3301: Pentose phosphate pathway
Organism: Ochrobactrum intermedium LMG 3301
30 reactions and 39 genes.
Reactions are grouped by the subsystem they have in other AGORA2 strains.

1. 5-dehydro-D-gluconate reductase (5DGLCNR), EC 1.1.1.69
   5-Dehydro-D-gluconate + H+ + NADPH ⇌ D-gluconate + NADP+  (cytoplasm)
   Genes: g.2725.peg.2453

2. gluconate 2-dehydrogenase (acceptor) (AC2DHOR), EC 1.1.99.3
   FAD + D-gluconate → 2-Dehydro-D-gluconate + FADH2  (cytoplasm)
   Genes: g.2725.peg.2388 or g.2725.peg.2523 or g.2725.peg.2213

3. D-Glucono-1,5-lactone lactonohydrolase (G15LACH), EC 3.1.1.17
   Gluconolactone + H2O ⇌ D-gluconate + H+  (cytoplasm)
   Genes: 641118.3.peg.2517 or 641118.3.peg.3562

4. Gluconate dehydratase (GLCND), EC 4.2.1.39
   D-gluconate → 2-Dehydro-3-deoxy-D-gluconate + H2O  (cytoplasm)
   Genes: 641118.3.peg.2995 or 641118.3.peg.3411

5. gluconokinase (GNK), EC 2.7.1.12
   ATP + D-gluconate → 6-Phospho-D-gluconate + ADP + H+  (cytoplasm)
   Genes: g.2725.peg.2209 or g.2725.peg.2209

6. 6-phosphogluconate dehydratase (EDD), EC 4.2.1.12
   6-Phospho-D-gluconate → 2-Dehydro-3-deoxy-D-gluconate 6-phosphate + H2O  (cytoplasm)
   Genes: 641118.3.peg.3672

7. 2-dehydro-3-deoxy-D-gluconate-6-phosphate (EDA_R), EC 4.1.2.14
   2-Dehydro-3-deoxy-D-gluconate 6-phosphate ⇌ Glyceraldehyde 3-phosphate + Pyruvate  (cytoplasm)
   Genes: 641118.3.peg.3836

8. 2-Deoxy-D-ribose-5-phosphate acetaldehyde-lyase (DRPAr), EC 4.1.2.4
   2-deoxy-D-ribose 5-phosphate(2-) ⇌ Acetaldehyde + Glyceraldehyde 3-phosphate  (cytoplasm)
   Genes: g.2725.peg.1638

9. Transaldolase (TALA), EC 2.2.1.2
   Glyceraldehyde 3-phosphate + Sedoheptulose 7-phosphate ⇌ D-Erythrose 4-phosphate + D-Fructose 6-phosphate  (cytoplasm)
   Genes: 641118.3.peg.2196

10. Sedoheptulose 1,7-bisphosphate D-glyceraldehyde-3-phosphate-lyase (FBA3), EC 4.1.2.13
   Sedoheptulose 1,7-bisphosphate ⇌ Dihydroxyacetone phosphate + D-Erythrose 4-phosphate  (cytoplasm)
   Genes: g.2725.peg.1591 or g.2725.peg.1503

11. Transketolase (TKT2), EC 2.2.1.1
   D-Erythrose 4-phosphate + D-xylulose 5-phosphate(2-) ⇌ D-Fructose 6-phosphate + Glyceraldehyde 3-phosphate  (cytoplasm)
   Genes: 641118.3.peg.2118 or 641118.3.peg.2748

12. Transketolase (TKT1), EC 2.2.1.1
   alpha-D-Ribose 5-phosphate + D-xylulose 5-phosphate(2-) ⇌ Glyceraldehyde 3-phosphate + Sedoheptulose 7-phosphate  (cytoplasm)
   Genes: 641118.3.peg.2118 or 641118.3.peg.2748

13. Phosphogluconate Dehydrogenase (GND), EC 1.1.1.351, 1.1.1.44
   6-Phospho-D-gluconate + NADP+ → CO2 + NADPH + D-ribulose 5-phosphate(2-)  (cytoplasm)
   Genes: 641118.3.peg.3807

14. Ribulose 5-Phosphate 3-Epimerase (RPE), EC 5.1.3.1
   D-ribulose 5-phosphate(2-) ⇌ D-xylulose 5-phosphate(2-)  (cytoplasm)
   Genes: g.2725.peg.4475 or g.2725.peg.2907 or g.2725.peg.4255

15. D-Xylulose 5-phosphate D-glyceraldehyde-3-phosphate-lyase (XU5PG3PL), EC 4.1.2.22
   phosphate + D-xylulose 5-phosphate(2-) → Acetyl phosphate + Glyceraldehyde 3-phosphate + H2O  (cytoplasm)
   Genes: g.2725.peg.3628

16. Ribose-5-Phosphate Isomerase (RPI), EC 5.3.1.6
   alpha-D-Ribose 5-phosphate ⇌ D-ribulose 5-phosphate(2-)  (cytoplasm)
   Genes: 641118.3.peg.1251 or 641118.3.peg.2599 or 641118.3.peg.2753

17. phosphogluconate dehydrogenase, NAD-dependent (GND2)
   6-Phospho-D-gluconate + NAD+ → CO2 + NADH + D-ribulose 5-phosphate(2-)  (cytoplasm)
   Genes: g.2725.peg.3134

18. Deoxyribokinase (DRBK), EC 2.7.1.15
   ATP + 2-deoxy-D-ribose → 2-deoxy-D-ribose 5-phosphate(2-) + ADP + H+  (cytoplasm)
   Genes: g.2725.peg.3619 or g.2725.peg.1083 or g.2725.peg.2761 or g.2725.peg.3059 or g.2725.peg.4131

19. beta-D-Glucose-6-phosphateNADP+ 1-oxoreductase (G6PBDH), EC 1.1.1.49
   beta-D-glucose 6-phosphate + NADP+ ⇌ 6-phospho-D-glucono-1,5-lactone + H+ + NADPH  (cytoplasm)
   Genes: 641118.3.peg.3670

20. 6-Phosphogluconolactonase (PGL), EC 3.1.1.31
   6-phospho-D-glucono-1,5-lactone + H2O → 6-Phospho-D-gluconate + H+  (cytoplasm)
   Genes: 641118.3.peg.3671

21. glucose 6-phosphate dehydrogenase (G6PDH2)
   D-Glucose 6-phosphate + NADP+ → 6-phospho-D-glucono-1,5-lactone + H+ + NADPH  (cytoplasm)
   Genes: 641118.3.peg.3670

22. beta-D-Glucose:NAD+ 1-oxoreductase (GNOX), EC 1.1.1.47
   beta D-glucose + NAD+ ⇌ Gluconolactone + H+ + NADH  (cytoplasm)
   Genes: 641118.3.peg.4283

23. beta-D-Glucose:NADP+ 1-oxoreductase (GNOXy), EC 1.1.1.47
   beta D-glucose + NADP+ ⇌ Gluconolactone + H+ + NADPH  (cytoplasm)
   Genes: 641118.3.peg.4283

24. beta-D-Glucose:quinone 1-oxoreductase (menaquinone), irreversible (GNOXmqi)
   beta D-glucose + Menaquinone 8 → Gluconolactone + Menaquinol 8  (cytoplasm)
   Genes: 641118.3.peg.249

25. beta-D-Glucose:quinone 1-oxoreductase (ubiquinone), irreversible (GNOXuqi)
   beta D-glucose + Ubiquinone-8 → Gluconolactone + Ubiquinol-8  (cytoplasm)
   Genes: 641118.3.peg.249

26. Ribokinase (RBK), EC 2.7.1.15
   ATP + D-ribose → ADP + H+ + alpha-D-Ribose 5-phosphate  (cytoplasm)
   Genes: g.2725.peg.1083 or g.2725.peg.3619 or g.2725.peg.4131 or g.2725.peg.3059 or g.2725.peg.2761

27. Phosphoribosylpyrophosphate Synthetase (PRPPS), EC 2.7.6.1
   ATP + alpha-D-Ribose 5-phosphate ⇌ AMP + H+ + 5-Phospho-alpha-D-ribose 1-diphosphate  (cytoplasm)
   Genes: g.2725.peg.104

28. D-Ribulokinase (RBK_D), EC 2.7.1.47
   ATP + D-ribulose → ADP + H+ + D-ribulose 5-phosphate(2-)  (cytoplasm)
   Genes: g.2725.peg.1546

29. L-ribulokinase (L-ribulose) (RBK_L1), EC 2.7.1.16
   ATP + L-Ribulose → ADP + H+ + L-Ribulose 5-phosphate  (cytoplasm)

30. Xylulokinase (XYLK), EC 2.7.1.17
   ATP + D-xylulose → ADP + H+ + D-xylulose 5-phosphate(2-)  (cytoplasm)
   Genes: g.2725.peg.3729 or g.2725.peg.2138